D-ribose degradation in Lysinibacillus odysseyi 34hs-1 = NBRC 100172

Class: Carbohydrate metabolism. Proteins placed by automatic annotation (unreviewed entries).

Sub-pathway: D-ribose 5-phosphate from beta-D-ribopyranose
Step 1 of 2: D-ribose pyranase (EC 5.4.99.62). Genes: rbsD (CD32_11455, A0A0A3INK9)
  beta-D-ribopyranose = beta-D-ribofuranose [RHEA:25432]
Step 2 of 2: ribokinase (EC 2.7.1.15). Genes: rbsK (CD32_11450, A0A0A3IJX6)
  D-ribose + ATP = D-ribose 5-phosphate + ADP + H(+) [RHEA:13697]
